A KEGG organism pathway
Organism: Blautia wexlerae (Prokaryotes > Bacteria > Clostridia > Blautia)
Genes are placed on KEGG's reference pathway by orthology. The organism may not use every step.

## Reaction sequence 1 (genes listed for only part of it)
1) GTP => Formamidopyrimidine nucleoside triphosphate. GTP + H2O <=> Formamidopyrimidine nucleoside triphosphate (R00428, EC 3.5.4.16). Catalysed by GTP cyclohydrolase IA: folE (NQ550_07145).
2) Formamidopyrimidine nucleoside triphosphate => 2,5-Diaminopyrimidine nucleoside triphosphate. Formamidopyrimidine nucleoside triphosphate + H2O <=> 2,5-Diaminopyrimidine nucleoside triphosphate + Formate (R05046, EC 3.5.4.16). Catalysed by GTP cyclohydrolase IA: folE.
3) 2,5-Diaminopyrimidine nucleoside triphosphate <=> 2,5-Diamino-6-(5'-triphosphoryl-3',4'-trihydroxy-2'-oxopentyl)-amino-4-oxopyrimidine (R05048, EC 3.5.4.16). Catalysed by GTP cyclohydrolase IA: folE.
4) 2,5-Diamino-6-(5'-triphosphoryl-3',4'-trihydroxy-2'-oxopentyl)-amino-4-oxopyrimidine => 7,8-Dihydroneopterin 3'-triphosphate. 7,8-Dihydroneopterin 3'-triphosphate + H2O <=> 2,5-Diamino-6-(5'-triphosphoryl-3',4'-trihydroxy-2'-oxopentyl)-amino-4-oxopyrimidine (R04639, EC 3.5.4.16). Catalysed by GTP cyclohydrolase IA: folE.
5) 7,8-Dihydroneopterin 3'-triphosphate => Dihydroneopterin phosphate. Reaction R04638. No gene is listed for this step.
6) Dihydroneopterin phosphate => 7,8-Dihydroneopterin. Reaction R04621. No gene is listed for this step.
7) 7,8-Dihydroneopterin => 6-(Hydroxymethyl)-7,8-dihydropterin. 7,8-Dihydroneopterin <=> Glycolaldehyde + 6-(Hydroxymethyl)-7,8-dihydropterin (R03504, EC 4.1.2.25). Catalysed by dihydroneopterin aldolase / 2-amino-4-hydroxy-6-hydroxymethyldihydropteridine diphosphokinase: folK (NQ550_07160).
8) 6-(Hydroxymethyl)-7,8-dihydropterin => 6-Hydroxymethyl-7,8-dihydropterin diphosphate. ATP + 6-(Hydroxymethyl)-7,8-dihydropterin <=> AMP + 6-Hydroxymethyl-7,8-dihydropterin diphosphate (R03503, EC 2.7.6.3). Catalysed by dihydroneopterin aldolase / 2-amino-4-hydroxy-6-hydroxymethyldihydropteridine diphosphokinase: folK.
9) From the product of step 7: 6-(Hydroxymethyl)-7,8-dihydropterin => Dihydropteroate. 6-(Hydroxymethyl)-7,8-dihydropterin + 4-Aminobenzoate <=> Dihydropteroate + H2O (R03066, EC 2.5.1.15). Catalysed by dihydropteroate synthase: folP (NQ550_07155).
10) From the product of step 8: 6-Hydroxymethyl-7,8-dihydropterin diphosphate => Dihydropteroate. 6-Hydroxymethyl-7,8-dihydropterin diphosphate + 4-Aminobenzoate <=> Diphosphate + Dihydropteroate (R03067, EC 2.5.1.15). Catalysed by dihydropteroate synthase: folP.
11) Dihydropteroate => Dihydrofolate. ATP + Dihydropteroate + L-Glutamate <=> ADP + Orthophosphate + Dihydrofolate (R02237, EC 6.3.2.12, 6.3.2.17). Catalysed by dihydrofolate synthase / folylpolyglutamate synthase: NQ550_15385.
12) Dihydrofolate <=> Tetrahydrofolate. Tetrahydrofolate + NAD+ <=> Dihydrofolate + NADH + H+ (R00936, EC 1.5.1.3). Catalysed by dihydrofolate reductase: NQ550_04905. Alternatively: Tetrahydrofolate + NADP+ <=> Dihydrofolate + NADPH + H+ (R00939, EC 1.5.1.3). Catalysed by dihydrofolate reductase: NQ550_04905.

## Further reactions
GTP => 2,5-Diamino-6-(5-phospho-D-ribosylamino)pyrimidin-4(3H)-one. GTP + 4 H2O <=> Formate + 2,5-Diamino-6-(5-phospho-D-ribosylamino)pyrimidin-4(3H)-one + 2 Orthophosphate (R00425, EC 3.5.4.25). Catalysed by 3,4-dihydroxy 2-butanone 4-phosphate synthase / GTP cyclohydrolase II: NQ550_13945.
GTP => (8S)-3',8-Cyclo-7,8-dihydroguanosine 5'-triphosphate. GTP + S-Adenosyl-L-methionine + Reduced acceptor <=> (8S)-3',8-Cyclo-7,8-dihydroguanosine 5'-triphosphate + 5'-Deoxyadenosine + L-Methionine + Acceptor (R09394, EC 4.1.99.22). Catalysed by GTP 3',8-cyclase: moaA (NQ550_02565).
(8S)-3',8-Cyclo-7,8-dihydroguanosine 5'-triphosphate => Precursor Z. (8S)-3',8-Cyclo-7,8-dihydroguanosine 5'-triphosphate + H2O <=> Precursor Z + Diphosphate (R11372, EC 4.6.1.17). Catalysed by cyclic pyranopterin monophosphate synthase: moaC (NQ550_21010).
Molybdopterin => Adenylated molybdopterin. ATP + Molybdopterin <=> Diphosphate + Adenylated molybdopterin (R09726, EC 2.7.7.75). Catalysed by molybdopterin adenylyltransferase: NQ550_21005.
Dihydrofolate <=> Folate. Dihydrofolate + NAD+ <=> Folate + NADH + H+ (R02235, EC 1.5.1.3). Catalysed by dihydrofolate reductase: NQ550_04905.
Folate => Tetrahydrofolate. Tetrahydrofolate + 2 NAD+ <=> Folate + 2 NADH + 2 H+ (R00937, EC 1.5.1.3). Catalysed by dihydrofolate reductase: NQ550_04905.
Tetrahydrofolate <=> THF-L-glutamate. ATP + Tetrahydrofolate + L-Glutamate <=> ADP + Orthophosphate + THF-L-glutamate (R00942, EC 6.3.2.17). Catalysed by dihydrofolate synthase / folylpolyglutamate synthase: NQ550_15385.
Folate => Tetrahydrofolate. Tetrahydrofolate + 2 NADP+ <=> Folate + 2 NADPH + 2 H+ (R00940, EC 1.5.1.3). Catalysed by dihydrofolate reductase: NQ550_04905.
Dihydrofolate <=> Folate. Dihydrofolate + NADP+ <=> Folate + NADPH + H+ (R02236, EC 1.5.1.3). Catalysed by dihydrofolate reductase: NQ550_04905.
7,8-Dihydrobiopterin => Tetrahydrobiopterin. Tetrahydrobiopterin + NADP+ <=> 7,8-Dihydrobiopterin + NADPH + H+ (R11765, EC 1.5.1.3). Catalysed by dihydrofolate reductase: NQ550_04905.
THF-polyglutamate <=> THF-polyglutamate. ATP + THF-polyglutamate(n) + L-Glutamate <=> ADP + Orthophosphate + THF-polyglutamate(n+1) (R04241, EC 6.3.2.17). Catalysed by dihydrofolate synthase / folylpolyglutamate synthase: NQ550_15385.

This pathway is Folate biosynthesis - Blautia wexlerae.
KEGG pathway bwx00790
Class: Metabolism > Metabolism of cofactors and vitamins
